Glycolysis / Gluconeogenesis - Leifsonia shinshuensis
KEGG pathway lse00010
Organism: Leifsonia shinshuensis (Prokaryotes > Bacteria > Actinomycetota > Leifsonia)
Projected from a reference pathway through KEGG orthologs, so not all of it need apply to this organism.
Only part of this genome's gene assignments is listed here.
Class: Metabolism > Carbohydrate metabolism

Glycolysis (Embden-Meyerhof pathway), glucose => pyruvate (module M00001, complete in this genome):
1. alpha-D-Glucose => alpha-D-Glucose 6-phosphate. ATP + alpha-D-Glucose <=> ADP + alpha-D-Glucose 6-phosphate (R01786, EC 2.7.1.2). Catalysed by glucokinase: F1C12_06310; glucokinase: F1C12_01295, F1C12_09250, F1C12_11370, F1C12_12380, F1C12_12440, F1C12_19980, F1C12_20025. Alternatively: Polyphosphate + alpha-D-Glucose <=> Polyphosphate + alpha-D-Glucose 6-phosphate (R02189, EC 2.7.1.63). Catalysed by polyphosphate glucokinase: F1C12_01620.
2. alpha-D-Glucose 6-phosphate <=> D-Fructose 6-phosphate (R13199, EC 5.3.1.9). Catalysed by glucose-6-phosphate isomerase: F1C12_02680.
3. D-Fructose 6-phosphate => D-Fructose 1,6-bisphosphate. ATP + D-Fructose 6-phosphate <=> ADP + D-Fructose 1,6-bisphosphate (R00756, EC 2.7.1.11). Catalysed by ATP-dependent phosphofructokinase / diphosphate-dependent phosphofructokinase: F1C12_06235.
4. D-Fructose 1,6-bisphosphate <=> Glycerone phosphate + D-Glyceraldehyde 3-phosphate (R01068, EC 4.1.2.13). Catalysed by fructose-bisphosphate aldolase, class II: fbaA (F1C12_00345), F1C12_05865, F1C12_12390, F1C12_20015.
5. Glycerone phosphate <=> D-Glyceraldehyde 3-phosphate. D-Glyceraldehyde 3-phosphate <=> Glycerone phosphate (R01015, EC 5.3.1.1). Catalysed by triosephosphate isomerase (TIM): F1C12_02650.
6. D-Glyceraldehyde 3-phosphate <=> 3-Phospho-D-glyceroyl phosphate. D-Glyceraldehyde 3-phosphate + Orthophosphate + NAD+ <=> 3-Phospho-D-glyceroyl phosphate + NADH + H+ (R01061, EC 1.2.1.12). Catalysed by glyceraldehyde 3-phosphate dehydrogenase (phosphorylating): gap (F1C12_02640), gap (F1C12_06760), F1C12_15670.
7. 3-Phospho-D-glyceroyl phosphate <=> 3-Phospho-D-glycerate. ATP + 3-Phospho-D-glycerate <=> ADP + 3-Phospho-D-glyceroyl phosphate (R01512, EC 2.7.2.3). Catalysed by phosphoglycerate kinase: F1C12_02645.
8. 3-Phospho-D-glycerate <=> 2-Phospho-D-glycerate. 2-Phospho-D-glycerate <=> 3-Phospho-D-glycerate (R01518, EC 5.4.2.11). Catalysed by 2,3-bisphosphoglycerate-dependent phosphoglycerate mutase: F1C12_18050, F1C12_20290.
9. 2-Phospho-D-glycerate <=> Phosphoenolpyruvate. 2-Phospho-D-glycerate <=> Phosphoenolpyruvate + H2O (R00658, EC 4.2.1.11). Catalysed by enolase 1/2/3: F1C12_00115, F1C12_18065.
10. Phosphoenolpyruvate => Pyruvate. ATP + Pyruvate <=> ADP + Phosphoenolpyruvate (R00200, EC 2.7.1.40). Catalysed by pyruvate kinase: pyk (F1C12_02435).

Gluconeogenesis, oxaloacetate => fructose-6P (module M00003, complete in this genome):
1. Oxaloacetate => Phosphoenolpyruvate. GTP + Oxaloacetate <=> GDP + Phosphoenolpyruvate + CO2 (R00431, EC 4.1.1.32). Catalysed by phosphoenolpyruvate carboxykinase (GTP): F1C12_08425. Alternatively: ITP + Oxaloacetate <=> IDP + Phosphoenolpyruvate + CO2 (R00726, EC 4.1.1.32). Catalysed by phosphoenolpyruvate carboxykinase (GTP): F1C12_08425.
2. Phosphoenolpyruvate <=> 2-Phospho-D-glycerate. Reaction R00658 (F1C12_00115, F1C12_18065), as in step 9 of module M00001.
3. 2-Phospho-D-glycerate <=> 3-Phospho-D-glycerate. Reaction R01518 (F1C12_18050, F1C12_20290), as in step 8 of module M00001.
4. 3-Phospho-D-glycerate <=> 3-Phospho-D-glyceroyl phosphate. Reaction R01512 (F1C12_02645), as in step 7 of module M00001.
5. 3-Phospho-D-glyceroyl phosphate <=> D-Glyceraldehyde 3-phosphate. Reaction R01061 (gap, F1C12_15670), as in step 6 of module M00001.
6. D-Glyceraldehyde 3-phosphate <=> Glycerone phosphate. Reaction R01015 (F1C12_02650), as in step 5 of module M00001.
7. Glycerone phosphate + D-Glyceraldehyde 3-phosphate <=> D-Fructose 1,6-bisphosphate. Reaction R01068 (fbaA, F1C12_05865, F1C12_12390, F1C12_20015), as in step 4 of module M00001.
8. D-Fructose 1,6-bisphosphate => D-Fructose 6-phosphate. D-Fructose 1,6-bisphosphate + H2O <=> D-Fructose 6-phosphate + Orthophosphate (R00762, EC 3.1.3.11). Catalysed by fructose-1,6-bisphosphatase II: glpX (F1C12_00350), glpX (F1C12_17450).

Pyruvate oxidation, pyruvate => acetyl-CoA (module M00307, complete in this genome):
1. Pyruvate + Thiamin diphosphate => 2-(alpha-Hydroxyethyl)thiamine diphosphate. Pyruvate + Thiamin diphosphate <=> 2-(alpha-Hydroxyethyl)thiamine diphosphate + CO2 (R00014, EC 1.2.4.1). Catalysed by pyruvate dehydrogenase E1 component: aceE (F1C12_03505).
2. 2-(alpha-Hydroxyethyl)thiamine diphosphate + Enzyme N6-(lipoyl)lysine <=> [Dihydrolipoyllysine-residue acetyltransferase] S-acetyldihydrolipoyllysine + Thiamin diphosphate (R03270, EC 1.2.4.1). Catalysed by pyruvate dehydrogenase E1 component: aceE.
3. [Dihydrolipoyllysine-residue acetyltransferase] S-acetyldihydrolipoyllysine <=> Acetyl-CoA + Enzyme N6-(dihydrolipoyl)lysine. Acetyl-CoA + Enzyme N6-(dihydrolipoyl)lysine <=> CoA + [Dihydrolipoyllysine-residue acetyltransferase] S-acetyldihydrolipoyllysine (R02569, EC 2.3.1.12). Catalysed by pyruvate dehydrogenase E2 component (dihydrolipoyllysine-residue acetyltransferase): sucB (F1C12_01730).
* Alternative to steps 1-3: Pyruvate => Acetyl-CoA. Pyruvate + CoA + NAD+ <=> Acetyl-CoA + CO2 + NADH + H+ (R00209, EC 1.2.1.104). Catalysed by pyruvate dehydrogenase E1 component: aceE; dihydrolipoyl dehydrogenase: lpdA (F1C12_01735); pyruvate dehydrogenase E2 component (dihydrolipoyllysine-residue acetyltransferase): sucB.
4. Enzyme N6-(dihydrolipoyl)lysine <=> Enzyme N6-(lipoyl)lysine. Enzyme N6-(dihydrolipoyl)lysine + NAD+ <=> Enzyme N6-(lipoyl)lysine + NADH + H+ (R07618, EC 1.8.1.4). Catalysed by dihydrolipoyl dehydrogenase: lpdA.

Further reactions:
* alpha-D-Glucose <=> beta-D-Glucose (R01602, EC 5.1.3.3). Catalysed by aldose 1-epimerase: F1C12_10310, F1C12_10805, F1C12_20115.
* beta-D-Glucose => beta-D-Glucose 6-phosphate. ATP + beta-D-Glucose <=> ADP + beta-D-Glucose 6-phosphate (R01600, EC 2.7.1.2). Catalysed by glucokinase: F1C12_06310; glucokinase: F1C12_01295, F1C12_09250, F1C12_11370, F1C12_12380, F1C12_12440, F1C12_19980, F1C12_20025.
* beta-D-Glucose => beta-D-Glucose 6-phosphate. Polyphosphate + beta-D-Glucose <=> Polyphosphate + beta-D-Glucose 6-phosphate (R02187, EC 2.7.1.63). Catalysed by polyphosphate glucokinase: F1C12_01620.
* alpha-D-Glucose 6-phosphate <=> beta-D-Glucose 6-phosphate (R02739, EC 5.3.1.9). Catalysed by glucose-6-phosphate isomerase: F1C12_02680.
* alpha-D-Glucose 6-phosphate <=> beta-D-Fructose 6-phosphate (R02740, EC 5.3.1.9). Catalysed by glucose-6-phosphate isomerase: F1C12_02680.
* D-Fructose 6-phosphate <=> D-Fructose 1,6-bisphosphate. Diphosphate + D-Fructose 6-phosphate <=> Orthophosphate + D-Fructose 1,6-bisphosphate (R00764, EC 2.7.1.90). Catalysed by ATP-dependent phosphofructokinase / diphosphate-dependent phosphofructokinase: F1C12_06235.
* Acetate => Acetyl-CoA. ATP + Acetate + CoA <=> AMP + Diphosphate + Acetyl-CoA (R00235, EC 6.2.1.1). Catalysed by acetyl-CoA synthetase: acs (F1C12_08540), acs (F1C12_11685).
* Acetaldehyde <=> Acetate. Acetaldehyde + NAD+ + H2O <=> Acetate + NADH + H+ (R00710, EC 1.2.1.3). Catalysed by aldehyde dehydrogenase (NAD+): F1C12_06055, F1C12_06295.
* Acetaldehyde <=> Acetate. Acetaldehyde + NADP+ + H2O <=> Acetate + NADPH + H+ (R00711, EC 1.2.1.-). Catalysed by aldehyde dehydrogenase: F1C12_05970.
* Ethanol <=> Acetaldehyde. Ethanol + NAD+ <=> Acetaldehyde + NADH + H+ (R00754, EC 1.1.1.1). Catalysed by alcohol dehydrogenase: F1C12_11060; alcohol dehydrogenase, propanol-preferring: F1C12_18920.
* D-Glucose 1-phosphate => alpha-D-Glucose. D-Glucose 1-phosphate + H2O <=> alpha-D-Glucose + Orthophosphate (R00947, EC 3.1.3.10). Catalysed by glucose-1-phosphatase: F1C12_06490.
* D-Glucose 1-phosphate <=> alpha-D-Glucose 6-phosphate (R00959, EC 5.4.2.2). Catalysed by phosphoglucomutase: F1C12_13190.
* Salicin 6-phosphate => beta-D-Glucose 6-phosphate. Salicin 6-phosphate + H2O <=> Salicyl alcohol + beta-D-Glucose 6-phosphate (R05134, EC 3.2.1.86). Catalysed by 6-phospho-beta-glucosidase: F1C12_06660, F1C12_11645, F1C12_12020.
* Arbutin 6-phosphate => beta-D-Glucose 6-phosphate. Arbutin 6-phosphate + H2O <=> Hydroquinone + beta-D-Glucose 6-phosphate (R05133, EC 3.2.1.86). Catalysed by 6-phospho-beta-glucosidase: F1C12_06660, F1C12_11645, F1C12_12020.

Modules complete in this genome:
* Glycolysis, core module involving three-carbon compounds (M00002)
* Gluconeogenesis, oxaloacetate => fructose-6P (M00003)
* Glycolysis (Embden-Meyerhof pathway), glucose => pyruvate (M00001)
* Pyruvate oxidation, pyruvate => acetyl-CoA (M00307)
